L-glutamine biosynthesis III

Organism: Hordeum vulgare subsp. vulgare
Source: BarleyCyc enzyme list, placed on PMN pathways by enzyme name (computationally predicted pathway/genome database)

Identifier: PWY-6549
Synonyms: L-glutamine biosynthesis (nitrogen remobilization from senescing leaves); glutamine biosynthesis (nitrogen remobilization from senescing leaves)
Pathway class: L-glutamine Biosynthesis
Linked pathways: pyruvate -> alanine degradation III
Evidence in the reference record: experimental
References: PMID 20202167

Summary (from the reference record of this pathway):
General Background In plants, the protein levels in seeds influence seed survival in natural settings and help determine the seeds' nutritional value and processing properties when they are grown for human and animal consumption. A large fraction of this protein content may be derived from the remobilization of nitrogen from proteins in senescing leaves [PMID 11244107, 16690166, 17244043]. This nitrogen can be transported in the form of amino acids, prinicipally glutamine, through the phloem. Improving the efficiency of this process could lead to the production of seed-based crops with higher protein levels [PMID 20202167]. One of the enzymes in this pathway, pyruvate, orthodiphosphate dikinase (PPDK), plays a prominent role in photosynthesis in C4 plants such as Zea mays (maize), yet it is also expressed in C3 plants, such as Arabidopsis thaliana col. This pathway may help to explain the physiological function of PPDK in C3 plants [PMID 20202167]. Interestingly, in all plant species studied to date, both a cytosolic and a chloroplastic isoform of the PPDK enzyme are generated from alternative promoters upstream of the same chromosomal locus. Over-expression of the cytosolic form of this enzyme in Arabidopsis during senescence can lead to an increase in seed weight and seed nitrogen content indicating that this form of the enzyme may be important for nitrogen remobilization [PMID 20202167]. About This Pathway Portions of this pathway likely occurs in several subcellular compartments, notably, the cytosol, mitochondria, and chloroplast. The pyruvate that initally feeds into this pathway may be derived from the deamination of some amino acids, such as threonine, glycine, serine, alanine, and cysteine. Starting with pyruvate, after the sequential activities of cytosolic PPDK and PEP carboxylase, the oxaloacetate (OAA) produced can flow into the TCA cycle in the mitochondria where it can be converted to citrate. The citrate may be metabolized in the mitochondria or the cytosol by aconitase. The subsequent transformation of isocitrate into 2-oxoglutarate can be catalyzed by NAD+-dependent isocitrate dehydrogenase in the mitochondria [PMID 16527867] or by NADP+-dependent isocitrate dehydrogenase in the cytosol [PMID 20199623, 20202167]. In the chloroplast, this 2-oxoglutarate carbon skeleton can then be transformed into a nitrogen-transporting amino acid by the activities of glutamate synthase and glutamine synthase. The resulting L-glutamine can then be exported to seeds through the phloem [PMID 20202167].

Reactions in order:
1. pyruvate + phosphate + ATP <=> H+ + phosphoenolpyruvate + AMP + diphosphate (EC 2.7.9.1; PYRUVATEORTHOPHOSPHATE-DIKINASE-RXN)
   enzyme: pyruvate phosphate dikinase, encoded by HORVU.MOREX.r3.1HG0062940
2. phosphoenolpyruvate + hydrogen carbonate => phosphate + oxaloacetate (EC 4.1.1.31; PEPCARBOX-RXN)
   enzyme: phosphoenolpyruvate carboxylase, encoded by HORVU.MOREX.r3.3HG0290090, HORVU.MOREX.r3.7HG0709970, HORVU.MOREX.r3.6HG0587010, HORVU.MOREX.r3.3HG0219070, HORVU.MOREX.r3.5HG0472960, HORVU.MOREX.r3.3HG0246400
3. acetyl-CoA + H2O + oxaloacetate => citrate + coenzyme A + H+ (EC 2.3.3.3, 2.3.3.16, 2.3.3.1; CITSYN-RXN)
   enzyme: citrate synthase, encoded by HORVU.MOREX.r3.5HG0514560, HORVU.MOREX.r3.6HG0573820
4. citrate <=> cis-aconitate + H2O (EC 4.2.1.3; ACONITATEDEHYDR-RXN)
   enzyme: aconitase, encoded by HORVU.MOREX.r3.4HG0408760, HORVU.MOREX.r3.7HG0674600, HORVU.MOREX.r3.6HG0630640
5. cis-aconitate + H2O <=> D-threo-isocitrate (EC 4.2.1.3; ACONITATEHYDR-RXN)
   enzyme: aconitase, encoded by HORVU.MOREX.r3.4HG0408760, HORVU.MOREX.r3.7HG0674600, HORVU.MOREX.r3.6HG0630640
6. D-threo-isocitrate + NADP+ <=> 2-oxoglutarate + CO2 + NADPH (EC 1.1.1.42; ISOCITDEH-RXN)
   enzyme: isocitrate dehydrogenase, encoded by HORVU.MOREX.r3.3HG0276570, HORVU.MOREX.r3.2HG0175630, HORVU.MOREX.r3.6HG0586240, HORVU.MOREX.r3.6HG0591090, HORVU.MOREX.r3.2HG0180490, HORVU.MOREX.r3.2HG0209680, HORVU.MOREX.r3.3HG0252110
7. NAD+ + D-threo-isocitrate => 2-oxoglutarate + NADH + CO2 (EC 1.1.1.286, 1.1.1.41; ISOCITRATE-DEHYDROGENASE-NAD+-RXN)
   enzyme: isocitrate dehydrogenase, encoded by HORVU.MOREX.r3.3HG0276570, HORVU.MOREX.r3.2HG0175630, HORVU.MOREX.r3.6HG0586240, HORVU.MOREX.r3.6HG0591090, HORVU.MOREX.r3.2HG0180490, HORVU.MOREX.r3.2HG0209680, HORVU.MOREX.r3.3HG0252110
   follows step 5
8. 2-oxoglutarate + L-glutamine + 2 reduced ferredoxin [iron-sulfur] cluster + 2 H+ => 2 L-glutamate + 2 oxidized ferredoxin [iron-sulfur] cluster (EC 1.4.7.1; GLUTAMATE-SYNTHASE-FERREDOXIN-RXN)
   enzyme: glutamate synthase (ferredoxin), encoded by HORVU.MOREX.r3.2HG0117030
   follows step 6
9. ammonium + L-glutamate + ATP => H+ + L-glutamine + ADP + phosphate (EC 6.3.1.2; GLUTAMINESYN-RXN)
   enzyme: glutamine synthetase, encoded by HORVU.MOREX.r3.4HG0395540, HORVU.MOREX.r3.6HG0549370, HORVU.MOREX.r3.1HG0039730, HORVU.MOREX.r3.4HG0337240, HORVU.MOREX.r3.6HG0613270, HORVU.MOREX.r3.2HG0202350

Genes (26): HORVU.MOREX.r3.1HG0062940, HORVU.MOREX.r3.3HG0290090, HORVU.MOREX.r3.7HG0709970, HORVU.MOREX.r3.6HG0587010, HORVU.MOREX.r3.3HG0219070, HORVU.MOREX.r3.5HG0472960, HORVU.MOREX.r3.3HG0246400, HORVU.MOREX.r3.5HG0514560, HORVU.MOREX.r3.6HG0573820, HORVU.MOREX.r3.4HG0408760, HORVU.MOREX.r3.7HG0674600, HORVU.MOREX.r3.6HG0630640, HORVU.MOREX.r3.3HG0276570, HORVU.MOREX.r3.2HG0175630, HORVU.MOREX.r3.6HG0586240, HORVU.MOREX.r3.6HG0591090, HORVU.MOREX.r3.2HG0180490, HORVU.MOREX.r3.2HG0209680, HORVU.MOREX.r3.3HG0252110, HORVU.MOREX.r3.2HG0117030, HORVU.MOREX.r3.4HG0395540, HORVU.MOREX.r3.6HG0549370, HORVU.MOREX.r3.1HG0039730, HORVU.MOREX.r3.4HG0337240, HORVU.MOREX.r3.6HG0613270, HORVU.MOREX.r3.2HG0202350
